Organism: Serratia symbiotica str. Tucson. Proteins placed by automatic annotation (unreviewed entries).

Member: aconitate hydratase (EC 4.2.1.3); 2-methylisocitrate dehydratase (EC 4.2.1.99). Genes: acnB (SSYM_1218, E9CLS9)
  citrate = D-threo-isocitrate [RHEA:10336]
  (2S,3R)-3-hydroxybutane-1,2,3-tricarboxylate = 2-methyl-cis-aconitate + H2O [RHEA:17941]

Pathway: propanoate degradation (organic acid metabolism) in Serratia symbiotica str. Tucson.
